Path2Models BMID000000141679: Lipopolysaccharide biosynthesis
Organism: Rickettsia massiliae (strain Mtu5)
12 reactions and 16 genes.
The model assigns no subsystems; reactions are grouped by the KEGG pathway of their KEGG reaction, so a group may be only a fragment of its pathway. Arrows are two-way because the pipeline did not curate directions.

reaction | equation | compartment | EC | gene rule | PMID
R05146 | (KDO)2-(lauroyl)-lipid IVA + holo-[acyl-carrier protein] <-> a dodecanoyl-[acp] + (KDO)2-lipid IVA | intracellular | 2.3.1.- | RMA_1125 or MetaCyc_GJD3_1151_MONOMER | -
CMP-3-deoxy-D-manno-oct-2-ulosonate:(KDO)-lipid IVA 3-deoxy-D-manno-oct-2-ulosonate transferase | H(+) + CMP + (KDO)2-lipid IVA <-> (KDO)-lipid IVA + CMP-3-deoxy-D-manno-octulosonate | intracellular | 2.4.99.13 | RMA_0125 or MetaCyc_GJD3_128_MONOMER | -
CTP:3-deoxy-D-manno-octulosonate cytidylyltransferase | H(+) + diphosphate(3-) + CMP-3-deoxy-D-manno-octulosonate <-> CTP(3-) + 3-deoxy-D-manno-octulosonate | intracellular | 2.7.7.38 | RMA_0542 or MetaCyc_GJD3_548_MONOMER | -
3-Deoxy-D-manno-octulosonate-8-phosphate 8-phosphohydrolase | phosphate + 3-deoxy-D-manno-octulosonate <-> 8-phosphonato-3-deoxy-D-manno-oct-2-ulosonate(3-) + H2O | intracellular | 3.1.3.45 | - | -
phosphoenolpyruvate:D-arabinose-5-phosphate C-(1-carboxyvinyl)transferase (phosphate-hydrolysing, 2-carboxy-2-oxoethyl-forming) | D-arabinose 5-phosphate + H2O + phosphoenolpyruvate <-> 8-phosphonato-3-deoxy-D-manno-oct-2-ulosonate(3-) + phosphate | intracellular | 2.5.1.55, 4.1.2.16 | RMA_0097 or MetaCyc_GJD3_99_MONOMER | -
CMP-3-deoxy-D-manno-oct-2-ulosonate:lipid IVA 3-deoxy-D-manno-oct-2-ulosonate transferase | H(+) + (KDO)-lipid IVA + CMP <-> lipid IVA(4-) + CMP-3-deoxy-D-manno-octulosonate | intracellular | 2.4.99.12 | RMA_0125 or MetaCyc_GJD3_128_MONOMER | -
ATP:2,3,2',3'-tetrakis(3-hydroxytetradecanoyl)-D-glucosaminyl-beta-D-1,6-glucosaminyl-alpha-phosphate 4-O'-phosphotransferase | H(+) + lipid IVA(4-) + ADP <-> lipid A disaccharide + ATP | intracellular | 2.7.1.130 | RMA_1126 or MetaCyc_GJD3_1152_MONOMER | -
UDP-2,3-bis(3-hydroxytetradecanoyl)glucosamine:2,3-bis-(3-hydroxytetradecanoyl)-alpha-D-glucosaminyl-1-phosphate 2,3-bis(3-hydroxytetradecanoyl)-glucosaminyltransferase | H(+) + lipid A disaccharide + UDP <-> UDP-2,3-bis(3-hydroxytetradecanoyl)-D-glucosamine(2-) + lipid X(2-) | intracellular | 2.4.1.182 | RMA_0452 or MetaCyc_GJD3_457_MONOMER | -
UDP-2,3-bis[(3R)-3-hydroxymyristoyl]-alpha-D-glucosamine 2,3-bis[(3R)-3-hydroxymyristoyl]-beta-D-glucosaminyl 1-phosphate phosphohydrolase | 2 H(+) + lipid X(2-) + UMP(2-) <-> UDP-2,3-bis(3-hydroxytetradecanoyl)-D-glucosamine(2-) + H2O | intracellular | 3.6.1.54 | - | -
(3R)-3-hydroxymyristoyl-[acyl-carrier protein]:UDP-3-O-[(3R)-3-hydroxymyristoyl]-alpha-D-glucosamine N-acetyltransferase | UDP-2,3-bis(3-hydroxytetradecanoyl)-D-glucosamine(2-) + holo-[acyl-carrier protein] <-> (3R)-3-Hydroxytetradecanoyl-[acyl-carrier protein] + UDP-3-O-[(3R)-3-hydroxytetradecanoyl]-D-glucosamine(1-) | intracellular | 2.3.1.191 | RMA_0008 | -
(R)-3-Hydroxytetradecanoly-[acyl-carrier-protein]:UDP-N-acetyl-glucosamine 3-O-(3-hydroxytetradecanoyl)transferase | UDP-3-O-[(3R)-3-hydroxytetradecanoyl]-N-acetyl-alpha-D-glucosamine + holo-[acyl-carrier protein] <-> (3R)-3-Hydroxytetradecanoyl-[acyl-carrier protein] + UDP-N-acetyl-alpha-D-glucosamine(2-) | intracellular | 2.3.1.129 | RMA_0006 | -
UDP-3-O-[(3R)-3-hydroxymyristoyl]-N-acetylglucosamine amidohydrolase | H2O + UDP-3-O-[(3R)-3-hydroxytetradecanoyl]-N-acetyl-alpha-D-glucosamine <-> UDP-3-O-[(3R)-3-hydroxytetradecanoyl]-D-glucosamine(1-) + acetate | intracellular | 3.5.1.108 | RMA_0347 or MetaCyc_GJD3_351_MONOMER | -

Genes: RMA_0542, MetaCyc_GJD3_548_MONOMER, RMA_1126, MetaCyc_GJD3_1152_MONOMER, RMA_0452, MetaCyc_GJD3_457_MONOMER, RMA_1125, MetaCyc_GJD3_1151_MONOMER, RMA_0125, MetaCyc_GJD3_128_MONOMER, RMA_0097, MetaCyc_GJD3_99_MONOMER, RMA_0008, RMA_0347, MetaCyc_GJD3_351_MONOMER, RMA_0006